O-glycan degradation in Streptococcus anginosus F0211
Subsystem of AGORA2 Streptococcus anginosus F0211, a genome-scale metabolic model of Streptococcus anginosus F0211, version 2.01. It holds 5 reactions and 3 genes.

1. GD1b synthase (GD1BS)
   CMP-N-acetyl-beta-neuraminate(2-) + ganglioside GM1 ⇌ CMP + GD1b + H+  (cytosol)
   Genes: HMPREF0813_RS09470

2. GD2 synthase (GD2S)
   N-Acetyl-D-galactosaminyl-1,4-beta-N-acetylneuraminyl-2,3-alpha-D- galactosyl-1,4-beta-D-glucosylceramide + CMP-N-acetyl-beta-neuraminate(2-) ⇌ CMP + GD2 + H+  (cytosol)
   Genes: HMPREF0813_RS09470

3. GQ1 synthase (GQ1S)
   CMP-N-acetyl-beta-neuraminate(2-) + GT1a ⇌ CMP + GQ1 + H+  (cytosol)
   Genes: HMPREF0813_RS09470

4. GT1b synthase (GT1BS)
   CMP-N-acetyl-beta-neuraminate(2-) + N-acetylneuraminosyl-D-galactosyl-N-acetyl-D-galactosaminyl-(N-acetylneuraminosyl)-D-galactosyl-D-glucosylceramide dianion ⇌ CMP + GT1b + H+  (cytosol)
   Genes: HMPREF0813_RS09470

5. Sialidase, Cytosol (Neu2) (NEU23)
   GT1b + H2O → N-acetylneuraminate + GD1b  (cytosol)
   Genes: HMPREF0813_RS00065 or HMPREF0813_RS04785
   MetaNetX MNXR85310

Genes: HMPREF0813_RS09470, HMPREF0813_RS00065, HMPREF0813_RS04785